molybdenum cofactor biosynthesis

Organism: Daucus carota subsp. Sativus
Source: CarrotCyc enzyme list, placed on PMN pathways by enzyme name (computationally predicted pathway/genome database)

Steps:
1. S-adenosyl-L-methionine + GTP + a reduced two electron carrier => (8S)-3',8-cyclo-7,8-dihydroguanosine 5'-triphosphate + L-methionine + 5'-deoxyadenosine + an oxidized electron carrier + H+ (EC 4.1.99.22; RXN-8340)
   enzyme: GTP 3',8'-cyclase, encoded by DCAR_021504, DCAR_001807
2. (8S)-3',8-cyclo-7,8-dihydroguanosine 5'-triphosphate => cyclic pyranopterin phosphate + diphosphate (EC 4.6.1.17; RXN-17809)
   enzyme: cyclic pyranopterin monophosphate synthase, encoded by DCAR_021504
3. cyclic pyranopterin phosphate + 2 thiocarboxylated [small subunit of molybdopterin synthase] + H2O => molybdopterin + 2 small subunit of molybdopterin synthase + 3 H+ (EC 2.8.1.12; RXN-8342)
   enzyme: molybdopterin synthase, encoded by DCAR_003512, DCAR_002122
   follows step 5
4. a small subunit of molybdopterin synthase + ATP + H+ => a carboxy-adenylated [small subunit of molybdopterin synthase] + diphosphate (EC 2.7.7.80; RXN-11361)
   enzyme: molybdopterin-synthase adenylyltransferase, encoded by DCAR_016653, DCAR_028009
5. a carboxy-adenylated [small subunit of molybdopterin synthase] + a [molybdopterin synthase sulfurtransferase]-S-sulfanyl-L-cysteine + a reduced two electron carrier => a thiocarboxylated [small subunit of molybdopterin synthase] + a [molybdopterin synthase sulfurtransferase]-L-cysteine + AMP + an oxidized electron carrier + H+ (EC 2.8.1.11; RXN-12473)
   enzyme: molybdopterin synthase sulfurtransferase, encoded by DCAR_016653, DCAR_028009
6. H+ + molybdopterin + ATP => adenylyl-molybdopterin + diphosphate (EC 2.7.7.75; RXN-8344)
   enzyme: molybdopterin adenylyltransferase, encoded by DCAR_000741
   follows step 3
7. adenylyl-molybdopterin + molybdate + H+ => MoO2-molybdopterin cofactor + AMP + H2O (EC 2.10.1.1; RXN-8348)
   enzyme: molybdopterin molybdotransferase, encoded by DCAR_000741
8. L-cysteine + an [L-cysteine desulfurase]-L-cysteine <=> L-alanine + an [L-cysteine desulfurase]-S-sulfanyl-L-cysteine (EC 2.8.1.7; RXN0-308)
   enzyme: L-cysteine:[protein cysteine] sulfurtransferase, encoded by DCAR_021423, DCAR_010258, DCAR_010778

Genes (10): DCAR_021504, DCAR_001807, DCAR_003512, DCAR_002122, DCAR_016653, DCAR_028009, DCAR_000741, DCAR_021423, DCAR_010258, DCAR_010778

Identifier: PWY-6823
Pathway class: Molybdenum-Containing Cofactor Biosynthesis
Linked pathways: molybdopterin -> molybdenum cofactor biosynthesis
Evidence in the reference record: experimental

Summary (from the reference record of this pathway):
General Background The transition element molybdenum (Mo) has been long known as an essential micronutrient across the kingdoms of plants, animals, fungi and bacteria. However, molybdate itself is catalytically inactive and, with the exception of bacterial nitrogenase, needs to be activated through complexation by a special cofactor. There are several molybdenum cofactors, including molybdopterin (MPT), guanylyl molybdenum cofactor (MGD), cytidylyl molybdenum cofactor, or others [PMID 1587808]. The chemical nature and biosynthesis of molybdenum cofactors have been investigated in detail in bacteria [PMID 7836363, 8514783, 8514782, 1587808, 14761975] and plants [PMID 16669776, 16784786, 12147719, 16234918, 9421926]. All of the different cofactors are synthesized from molybdopterin (MPT). The variability of the molybdenum cofactors found in bacteria is achieved by the attachment of GMP, AMP, IMP, or CMP to the phosphate group of MPT. The MPT structure is conserved in all organisms and it has been demonstrated that its biosynthesis is preserved in bacteria and plants alike. It is produced from GTP via cyclic pyranopterin monophosphate (precursor Z) in two steps catalyzed by cyclic pyranopterin monophosphate synthase and molybdopterin synthase [PMID 7890743]. The small subunits of MPT synthases from different organisms (such as the bacterial MoaD protein) contain a double glycine motif at the C terminus. The free carboxylate group of the terminal glycine is activated by an accessory protein (MoeB in bacteria, MOCS3 in humans and Cnx5 in plants) to a carboxy-adenylate form, which is then sulfurylated by a sulfurase, resulting in a thiocarboxylate. Each small subunit in the complex donates the sulfur atom of the thiocarboxylate to cyclic pyranopterin monophosphate, resulting in formation of molybdopterin [PMID 11459846]. The insertion of Mo into molybdopterin, forming the biologically active prosthetic group, is catalyzed in eukaryotes by a multifunctional two-domain protein. The protein first activates molybdopterin to adenylyl-molybdopterin [PMID 15504727, 9341109, 11554796, 12590921, 10823911] and then inserts molybdate into the cofactor in a step that involves AMP cleavage [PMID 16636046, 15504727]. In a somewhat analogous manner, in Escherichia coli the MoeA protein mediates ligation of Mo to molybdopterin while the MogA protein enhances this process in an ATP-dependent manner [PMID 17198377]. The insertion of Mo coincides with the release of copper bound to the molybdopterin dithiolate sulfur [PMID 15306815] which seems to play a more stabilizing role of MPT-AMP than being actively involved in Mo insertion [PMID 16636046]. About This Pathway A difference between the prokaryotic and eukaryotic pathways occurs early in the pathway. In the bacterial pathway, the cysteine desulfurase (IscS) transfers a sulfur atom from L-cysteine directly to the small subunit of the MPT synthase, MoaD. In the eukaryotic pathway the sulfur from L-cysteine is first transferred to a cysteine desulfurylase (NFS1) [PMID 18650437], which transfers it to the sulfurylase domain of MOCS3. The latter transfers the sulfur to the small subunit of the molybdopterin synthase. Other differences between the two pathways are at the enzyme level. Some of the eukaryotic enzymes are fusion proteins with two functional domains, each catalyzing a different step in the pathway, while the bacterial proteins are single domain enzymes and catalyze only a single step.
